Clusters of the STRING functional association network
Organism: Cellulophaga baltica 18
Each line gives the genes, then the name.

AIZ40824.1, AIZ40825.1, AIZ42160.1, AIZ42192.1, AIZ42363.1 -> Mixed, incl. tRNA-hydroxylase MiaE, and Evasion of host immune response
AIZ42886.1, AIZ42887.1, AIZ42888.1, AIZ42889.1, AIZ42891.1, AIZ42892.1 -> Mixed, incl. Trehalase activity, and Adenosine to inosine editing
AIZ41600.1, AIZ41601.1, AIZ42094.1, AIZ42095.1, AIZ42096.1, AIZ42097.1, AIZ42098.1, AIZ43399.1, AIZ43400.1, AIZ43401.1, AIZ43402.1 -> Mostly uncharacterized, incl. DeoR-type HTH domain, and Epoxide hydrolase-like
AIZ42094.1, AIZ42095.1, AIZ42096.1, AIZ42097.1, AIZ42098.1 -> Mixed, incl. Helix-turn-helix XRE-family like proteins
AIZ40357.1, AIZ40358.1, AIZ40359.1, AIZ42450.1, AIZ42451.1, AIZ42452.1, AIZ42453.1, AIZ42454.1, AIZ43771.1, AIZ43772.1, AIZ42455.1, AIZ42456.1, AIZ42457.1, AIZ42458.1, AIZ42550.1, AIZ42551.1, AIZ43333.1 -> Mostly uncharacterized, incl. Domain of unknown function (DUF3817), and Methyltransferase domain
AIZ42450.1, AIZ42451.1, AIZ42453.1, AIZ42454.1, AIZ43771.1, AIZ43772.1, AIZ42455.1, AIZ42456.1, AIZ42457.1, AIZ42458.1, AIZ43333.1 -> Mostly uncharacterized, incl. Domain of unknown function (DUF3817), and Phosphoprotein phosphatase activity
AIZ42453.1, AIZ42454.1, AIZ43771.1, AIZ43772.1, AIZ42455.1, AIZ43333.1 -> Mixed, incl. Domain of unknown function (DUF3817), and Phosphoprotein phosphatase activity
AIZ40357.1, AIZ40358.1, AIZ40359.1, AIZ42452.1, AIZ42550.1, AIZ42551.1 -> Mixed, incl. Methyltransferase domain, and Esterase-like
AIZ40130.1, AIZ40488.1, AIZ40489.1, AIZ40542.1, AIZ40892.1, AIZ40893.1, AIZ40894.1, AIZ40895.1, AIZ41135.1, AIZ43696.1, AIZ41326.1, AIZ41327.1, AIZ43719.1, AIZ41865.1, AIZ42204.1, AIZ42206.1, AIZ42424.1, AIZ42483.1, AIZ43777.1, AIZ42484.1, AIZ43778.1, AIZ42485.1, AIZ42486.1, AIZ42487.1, AIZ42519.1, AIZ42520.1, AIZ42521.1, AIZ42522.1, AIZ42523.1, AIZ42525.1, AIZ42526.1, AIZ42527.1, AIZ42631.1, AIZ42632.1, AIZ42650.1, AIZ42651.1, AIZ42652.1, AIZ42653.1, AIZ42654.1, AIZ42655.1, AIZ43785.1, AIZ42678.1, AIZ43243.1 -> Mixed, incl. Helix_turn_helix, arabinose operon control protein, and Pyruvate metabolism
AIZ40488.1, AIZ40489.1, AIZ40542.1, AIZ40892.1, AIZ40893.1, AIZ40894.1, AIZ40895.1, AIZ41135.1, AIZ43696.1, AIZ41326.1, AIZ41327.1, AIZ43719.1, AIZ42204.1, AIZ42424.1, AIZ42631.1, AIZ42632.1, AIZ42650.1, AIZ42651.1, AIZ42652.1, AIZ42653.1, AIZ42654.1, AIZ42655.1, AIZ43785.1, AIZ43243.1 -> Mixed, incl. Helix_turn_helix, arabinose operon control protein, and GNAT domain
AIZ40542.1, AIZ40892.1, AIZ40893.1, AIZ40894.1, AIZ40895.1, AIZ41135.1, AIZ43696.1, AIZ41326.1, AIZ41327.1, AIZ43719.1, AIZ42204.1, AIZ42424.1, AIZ43243.1 -> Mixed, incl. HTH domain AraC-type, conserved site, and Flavin containing amine oxidoreductase
AIZ40542.1, AIZ41135.1, AIZ43719.1, AIZ42204.1, AIZ42424.1 -> HTH domain AraC-type, conserved site
mnmG, mutS, rsmG, mutL, AIZ42362.1, mnmE, AIZ42869.1 -> Mismatch repair, and RNA (guanine-N7)-methylation
AIZ40892.1, AIZ40893.1, AIZ40894.1, AIZ40895.1, AIZ43243.1 -> Mixed, incl. Flavin containing amine oxidoreductase, and Alkylhydroperoxidase AhpD core
AIZ42650.1, AIZ42651.1, AIZ42652.1, AIZ42653.1, AIZ42654.1 -> Mixed, incl. MOSC domain, and Alginate export domain
AIZ40130.1, AIZ41865.1, AIZ42206.1, AIZ42483.1, AIZ43777.1, AIZ42484.1, AIZ43778.1, AIZ42485.1, AIZ42486.1, AIZ42487.1, AIZ42519.1, AIZ42520.1, AIZ42521.1, AIZ42522.1, AIZ42523.1, AIZ42525.1, AIZ42526.1, AIZ42527.1, AIZ42678.1 -> Mixed, incl. Pyruvate metabolism, and SOS response
AIZ40130.1, AIZ41865.1, AIZ42206.1, AIZ42483.1, AIZ43777.1, AIZ42484.1, AIZ43778.1, AIZ42485.1, AIZ42486.1, AIZ42487.1, AIZ42521.1, AIZ42678.1 -> Mixed, incl. Pyruvate metabolism, and Pirin
AIZ43777.1, AIZ42484.1, AIZ43778.1, AIZ42485.1, AIZ42486.1 -> Mixed, incl. Pirin, and PAS domain
AIZ40130.1, AIZ41865.1, AIZ42206.1, AIZ42487.1, AIZ42521.1, AIZ42678.1 -> Pyruvate metabolism
AIZ42519.1, AIZ42520.1, AIZ42522.1, AIZ42523.1, AIZ42525.1, AIZ42526.1, AIZ42527.1 -> Mixed, incl. Bacterial transcription activator, effector binding, and UmuC domain
AIZ40957.1, AIZ40958.1, AIZ40959.1, AIZ40960.1, AIZ41982.1, AIZ42659.1, fabG, AIZ43788.1, AIZ42660.1, AIZ42661.1, AIZ42662.1, AIZ42663.1, AIZ42664.1, AIZ42665.1 -> Mixed, incl. cob(I)yrinic acid a,c-diamide adenosyltransferase activity, and Agmatinase-related
AIZ41982.1, AIZ42659.1, fabG, AIZ43788.1, AIZ42660.1 -> cob(I)yrinic acid a,c-diamide adenosyltransferase activity, and Stress-response A/B barrel domain-containing protein HS1/DABB1-like
AIZ40957.1, AIZ40958.1, AIZ40959.1, AIZ40960.1, AIZ42661.1 -> Mixed, incl. Kelch-type beta propeller, and Cyclic nucleotide-binding domain
AIZ40355.1, AIZ43630.1, AIZ43631.1, AIZ40453.1, AIZ40454.1, AIZ40455.1, AIZ40456.1, AIZ40457.1, AIZ43632.1, AIZ40458.1, AIZ40459.1, AIZ43633.1, AIZ40460.1, AIZ40461.1, AIZ40462.1, AIZ40463.1, AIZ40464.1, AIZ40465.1, AIZ40466.1, AIZ41215.1, AIZ41219.1, AIZ41220.1, AIZ41221.1, AIZ41222.1, AIZ41223.1, AIZ41224.1, AIZ41225.1, AIZ42339.1, AIZ42340.1, AIZ42342.1, AIZ42343.1, AIZ42344.1, AIZ42387.1, AIZ42388.1, AIZ42389.1, AIZ42462.1, AIZ42463.1, AIZ42464.1, AIZ42465.1, AIZ42466.1, AIZ42467.1, AIZ43773.1, AIZ43774.1, AIZ42468.1, AIZ42566.1, AIZ42567.1, AIZ42568.1, AIZ42706.1, AIZ42707.1, AIZ42708.1, AIZ42710.1, AIZ43052.1, AIZ43053.1, AIZ43054.1, AIZ43519.1, AIZ43520.1, AIZ43521.1, AIZ43522.1 -> Mostly uncharacterized, incl. DNA modification, and Lambda repressor-like, DNA-binding domain superfamily
AIZ43630.1, AIZ43631.1, AIZ40453.1, AIZ40454.1, AIZ40455.1, AIZ40456.1, AIZ40457.1, AIZ43632.1, AIZ40458.1, AIZ40459.1, AIZ43633.1, AIZ40460.1, AIZ40461.1, AIZ40462.1, AIZ40463.1, AIZ40464.1, AIZ40465.1, AIZ40466.1, AIZ41223.1, AIZ41224.1, AIZ41225.1, AIZ42387.1, AIZ42388.1, AIZ42389.1, AIZ42566.1, AIZ42567.1, AIZ42568.1, AIZ42706.1, AIZ42707.1, AIZ42708.1, AIZ42710.1, AIZ43052.1, AIZ43053.1, AIZ43054.1, AIZ43519.1, AIZ43520.1, AIZ43521.1, AIZ43522.1 -> Mixed, incl. DNA modification, and Endonuclease
AIZ43630.1, AIZ43631.1, AIZ40453.1, AIZ40454.1, AIZ40455.1, AIZ40456.1, AIZ40457.1, AIZ43632.1, AIZ40458.1, AIZ40459.1, AIZ43633.1, AIZ40460.1, AIZ40461.1, AIZ40462.1, AIZ40463.1, AIZ40464.1, AIZ40465.1, AIZ40466.1, AIZ42566.1, AIZ42567.1, AIZ42568.1, AIZ42706.1, AIZ42707.1, AIZ42708.1, AIZ42710.1, AIZ43052.1, AIZ43053.1, AIZ43054.1, AIZ43519.1, AIZ43520.1, AIZ43521.1, AIZ43522.1 -> Mixed, incl. DNA modification, and Endonuclease
AIZ43630.1, AIZ43631.1, AIZ40453.1, AIZ40454.1, AIZ40455.1, AIZ40456.1, AIZ40457.1, AIZ43632.1, AIZ40458.1, AIZ40459.1, AIZ43633.1, AIZ40460.1, AIZ42706.1, AIZ42707.1, AIZ42708.1, AIZ42710.1, AIZ43052.1, AIZ43053.1, AIZ43054.1 -> Mixed, incl. DNA modification, and ATPase, AAA-type, core
AIZ40459.1, AIZ43633.1, AIZ40460.1, AIZ42706.1, AIZ42707.1, AIZ42708.1, AIZ42710.1, AIZ43052.1, AIZ43053.1, AIZ43054.1 -> DNA modification, and AAA domain
AIZ40459.1, AIZ43633.1, AIZ40460.1, AIZ42708.1, AIZ42710.1 -> DNA restriction-modification system
AIZ40453.1, AIZ40454.1, AIZ40455.1, AIZ40456.1, AIZ40457.1, AIZ43632.1 -> Mixed, incl. MreB/Mbl protein, and Src homology 3 domains
AIZ40461.1, AIZ40462.1, AIZ40463.1, AIZ40464.1, AIZ40465.1, AIZ40466.1, AIZ42566.1, AIZ42567.1, AIZ42568.1, AIZ43519.1, AIZ43520.1, AIZ43521.1, AIZ43522.1 -> Mostly uncharacterized, incl. ApbE family, and Thioredoxin-like domain
AIZ42566.1, AIZ42567.1, AIZ42568.1, AIZ43519.1, AIZ43520.1, AIZ43521.1, AIZ43522.1 -> Mixed, incl. ApbE family, and Thioredoxin-like domain
AIZ40461.1, AIZ40462.1, AIZ40463.1, AIZ40464.1, AIZ40465.1 -> Mixed, incl. GIY-YIG endonuclease, and Helix-turn-helix XRE-family like proteins
AIZ40925.1, AIZ40926.1, queG, AIZ41486.1, queA, rlmN, rimO, tgt, tsaD, fmt, AIZ42831.1, AIZ43144.1, pcm, AIZ43206.1, AIZ43207.1, AIZ43208.1, miaA, AIZ43211.1, AIZ43320.1, AIZ43440.1, AIZ43441.1 -> tRNA processing, and Ion transport domain
AIZ41223.1, AIZ41224.1, AIZ41225.1, AIZ42387.1, AIZ42388.1, AIZ42389.1 -> Mixed, incl. Helix-turn-helix domain, and Arm, DNA-binding domain
queG, queA, rlmN, rimO, tgt, fmt, pcm, AIZ43206.1, AIZ43207.1, AIZ43208.1, miaA, AIZ43211.1, AIZ43320.1 -> Mixed, incl. Queuosine biosynthesis, and S-adenosyl-L-methionine
AIZ40355.1, AIZ41215.1, AIZ41219.1, AIZ41220.1, AIZ41221.1, AIZ41222.1, AIZ42339.1, AIZ42340.1, AIZ42342.1, AIZ42343.1, AIZ42344.1, AIZ42462.1, AIZ42463.1, AIZ42464.1, AIZ42465.1, AIZ42466.1, AIZ42467.1, AIZ43773.1, AIZ43774.1, AIZ42468.1 -> Mixed, incl. DNA integration, and Lambda repressor-like, DNA-binding domain superfamily
AIZ40355.1, AIZ42462.1, AIZ42463.1, AIZ42464.1, AIZ42465.1, AIZ42466.1, AIZ42467.1, AIZ43773.1, AIZ43774.1, AIZ42468.1 -> Mixed, incl. Transposase, and Thioredoxin-like fold
AIZ40355.1, AIZ42467.1, AIZ43773.1, AIZ43774.1, AIZ42468.1 -> Mixed, incl. Transposase, and Thioredoxin-like fold
queG, queA, rlmN, rimO, tgt, fmt, AIZ43320.1 -> Mixed, incl. Queuosine biosynthesis, and tRNA (adenine) methyltransferase activity
